Tyrosine metabolism in Halocynthiibacter namhaensis RA2 3
Subsystem of EMBL GEMs Halocynthiibacter namhaensis RA2 3, a genome-scale metabolic model of Halocynthiibacter namhaensis RA2 3. It holds 6 reactions and 6 genes.
The model file names no subsystems; reactions are grouped by the subsystem or pathway that their identifiers have in BiGG, VMH, KEGG or MetaCyc, so a group may be only a fragment of its pathway.

1. 4 Hydroxyphenylpyruvateoxygen oxidoreductase (34HPPOR), EC 1.13.11.27
   3-(4-Hydroxyphenyl)pyruvate + O2 → CO2 + Homogentisate  (cytosol)
   Genes: WP_052245414.1

2. Homogentisateoxygen 1 2 oxidoreductase  decyclizing (HGNTOR), EC 1.13.11.5
   O2 + Homogentisate → H+ + 4 Maleylacetoacetate  (cytosol)
   Genes: WP_039018508.1

3. Maleylacetoacetate isomerase (MACACI), EC 5.2.1.2
   4 Maleylacetoacetate → 4 Fumarylacetoacetate  (cytosol)
   Genes: WP_039018509.1 or WP_039019828.1

4. Fumarylacetoacetase (FUMAC), EC 3.7.1.2
   H2O + 4 Fumarylacetoacetate → Acetoacetate + Fumarate + H+  (cytosol)
   Genes: WP_039018870.1

5. 2-hydroxyhepta-2,4-diene-1,7-dioate isomerase (HHDDI)
   2-Hydroxyhepta-2-4-dienedioate ⇌ 2-Oxohept-3-ene-1,7-dioate  (cytosol)
   Genes: WP_039019059.1

6. 2-oxo-hept-3-ene-1,7-dioate hydratase (OHEDH), EC 4.2.1.-
   H2O + 2-Oxohept-3-ene-1,7-dioate → 2,4-Dihydroxyhept-2-enedioate  (cytosol)